Prephenate biosynthesis in Eisenbergiella porci

Class: Metabolic intermediate biosynthesis. Proteins placed by automatic annotation (unreviewed entries).

Sub-pathway: prephenate from chorismate
Step 1 of 1: chorismate mutase (EC 5.4.99.5); prephenate dehydratase (EC 4.2.1.51). Genes: pheA (FYJ45_09250, A0A6N7WCR3)
  chorismate = prephenate [RHEA:13897]
  prephenate + H(+) = 3-phenylpyruvate + CO2 + H2O [RHEA:21648]
